Organism: Eremomyces bilateralis CBS 781.70. Proteins placed by automatic annotation (unreviewed entries).

Member: UDP-N-acetylglucosamine--dolichyl-phosphate N-acetylglucosaminephosphotransferase (EC 2.7.8.15). Genes: P152DRAFT_457486 (A0A6G1G4Z8)
  a di-trans,poly-cis-dolichyl phosphate + UDP-N-acetyl-alpha-D-glucosamine = an N-acetyl-alpha-D-glucosaminyl-diphospho-di-trans,poly-cis-dolichol + UMP [RHEA:13289]
Member: dolichyldiphosphatase (EC 3.6.1.43). Genes: P152DRAFT_137190 (A0A6G1FWF2)
  a di-trans,poly-cis-dolichyl diphosphate + H2O = a di-trans,poly-cis-dolichyl phosphate + phosphate + H(+) [RHEA:14385]
Member: dolichyl-phosphate-mannose--protein mannosyltransferase (EC 2.4.1.109). Genes: P152DRAFT_484206 (A0A6G1FWD0), P152DRAFT_277192 (A0A6G1G9E6)
  a di-trans,poly-cis-dolichyl beta-D-mannosyl phosphate + L-seryl-[protein] = 3-O-(alpha-D-mannosyl)-L-seryl-[protein] + a di-trans,poly-cis-dolichyl phosphate + H(+) [RHEA:17377]
  a di-trans,poly-cis-dolichyl beta-D-mannosyl phosphate + L-threonyl-[protein] = 3-O-(alpha-D-mannosyl)-L-threonyl-[protein] + a di-trans,poly-cis-dolichyl phosphate + H(+) [RHEA:53396]
Member: dolichyl-phosphate beta-D-mannosyltransferase (EC 2.4.1.83). Genes: P152DRAFT_473597 (A0A6G1G4U2)
  a di-trans,poly-cis-dolichyl phosphate + GDP-alpha-D-mannose = a di-trans,poly-cis-dolichyl beta-D-mannosyl phosphate + GDP [RHEA:21184]
Member: dolichyl-diphosphooligosaccharide--protein glycotransferase (EC 2.4.99.18). Genes: P152DRAFT_454162 (A0A6G1GI56)
  a di-trans,poly-cis-dolichyl diphosphooligosaccharide + L-asparaginyl-[protein] = N(4)-(oligosaccharide-(1->4)-N-acetyl-beta-D-glucosaminyl-(1->4)-N-acetyl-beta-D-glucosaminyl)-L-asparaginyl-[protein] + a di-trans,poly-cis-dolichyl diphosphate + H(+) [RHEA:22980]
Member: GDP-Man:Man1GlcNAc2-PP-dolichol alpha-1,3-mannosyltransferase (EC 2.4.1.132); GDP-Man:Man2GlcNAc2-PP-dolichol alpha-1,6-mannosyltransferase (EC 2.4.1.257). Genes: P152DRAFT_463563 (A0A6G1GHQ6)
  a beta-D-Man-(1->4)-beta-D-GlcNAc-(1->4)-alpha-D-GlcNAc-diphospho-di-trans,poly-cis-dolichol + GDP-alpha-D-mannose = an alpha-D-Man-(1->3)-beta-D-Man-(1->4)-beta-D-GlcNAc-(1->4)-alpha-D-GlcNAc-diphospho-di-trans,poly-cis-dolichol + GDP + H(+) [RHEA:29515]
  an alpha-D-Man-(1->3)-beta-D-Man-(1->4)-beta-D-GlcNAc-(1->4)-alpha-D-GlcNAc-diphospho-di-trans,poly-cis-dolichol + GDP-alpha-D-mannose = an alpha-D-Man-(1->3)-[alpha-D-Man-(1->6)]-beta-D-Man-(1->4)-beta-D-GlcNAc-(1->4)-alpha-D-GlcNAc-diphospho-di-trans,poly-cis-dolichol + GDP + H(+) [RHEA:29519]
Member: GDP-Man:Man3GlcNAc2-PP-dolichol alpha-1,2-mannosyltransferase (EC 2.4.1.131). Genes: P152DRAFT_440975 (A0A6G1FVX4)
  an alpha-D-Man-(1->3)-[alpha-D-Man-(1->6)]-beta-D-Man-(1->4)-beta-D-GlcNAc-(1->4)-alpha-D-GlcNAc-diphospho-di-trans,poly-cis-dolichol + 2 GDP-alpha-D-mannose = an alpha-D-Man-(1->2)-alpha-D-Man-(1->2)-alpha-D-Man-(1->3)-[alpha-D-Man-(1->6)]-beta-D-Man-(1->4)-beta-D-GlcNAc-(1->4)-alpha-D-GlcNAc-diphospho-di-trans,poly-cis-dolichol + 2 GDP + 2 H(+) [RHEA:29523]
Member: dolichyl-P-Man:Man5GlcNAc2-PP-dolichol alpha-1,3-mannosyltransferase (EC 2.4.1.258). Genes: P152DRAFT_456369 (A0A6G1G888)
  an alpha-D-Man-(1->2)-alpha-D-Man-(1->2)-alpha-D-Man-(1->3)-[alpha-D-Man-(1->6)]-beta-D-Man-(1->4)-beta-D-GlcNAc-(1->4)-alpha-D-GlcNAc-diphospho-di-trans,poly-cis-dolichol + a di-trans,poly-cis-dolichyl beta-D-mannosyl phosphate = an alpha-D-Man-(1->2)-alpha-D-Man-(1->2)-alpha-D-Man-(1->3)-[alpha-D-Man-(1->3)-alpha-D-Man-(1->6)]-beta-D-Man-(1->4)-beta-D-GlcNAc-(1->4)-alpha-D-GlcNAc-diphospho-di-trans,poly-cis-dolichol + a di-trans,poly-cis-dolichyl phosphate + H(+) [RHEA:29527]
Member: dolichyl-P-Man:Man7GlcNAc2-PP-dolichol alpha-1,6-mannosyltransferase (EC 2.4.1.260). Genes: P152DRAFT_178284 (A0A6G1FTF6)
  an alpha-D-Man-(1->2)-alpha-D-Man-(1->2)-alpha-D-Man-(1->3)-[alpha-D-Man-(1->2)-alpha-D-Man-(1->3)-alpha-D-Man-(1->6)]-beta-D-Man-(1->4)-beta-D-GlcNAc-(1->4)-alpha-D-GlcNAc-diphospho-di-trans,poly-cis-dolichol + a di-trans,poly-cis-dolichyl beta-D-mannosyl phosphate = an alpha-D-Man-(1->2)-alpha-D-Man-(1->2)-alpha-D-Man-(1->3)-[alpha-D-Man-(1->2)-alpha-D-Man-(1->3)-[alpha-D-Man-(1->6)]-alpha-D-Man-(1->6)]-beta-D-Man-(1->4)-beta-D-GlcNAc-(1->4)-alpha-D-GlcNAc-diphospho-di-trans,poly-cis-dolichol + a di-trans,poly-cis-dolichyl phosphate + H(+) [RHEA:29535]
Member: dolichyl-P-Glc:Glc2Man9GlcNAc2-PP-dolichol alpha-1,2-glucosyltransferase (EC 2.4.1.256). Genes: P152DRAFT_101638 (A0A6G1FWR6)
  an alpha-D-Glc-(1->3)-alpha-D-Glc-(1->3)-alpha-D-Man-(1->2)-alpha-D-Man-(1->2)-alpha-D-Man-(1->3)-[alpha-D-Man-(1->2)-alpha-D-Man-(1->3)-[alpha-D-Man-(1->2)-alpha-D-Man-(1->6)]-alpha-D-Man-(1->6)]-beta-D-Man-(1->4)-beta-D-GlcNAc-(1->4)-alpha-D-GlcNAc-diphospho-di-trans,poly-cis-dolichol + a di-trans,poly-cis-dolichyl beta-D-glucosyl phosphate = a alpha-D-Glc-(1->2)-alpha-D-Glc-(1->3)-alpha-D-Glc-(1->3)-alpha-D-Man-(1->2)-alpha-D-Man-(1->2)-alpha-D-Man-(1->3)-[alpha-D-Man-(1->2)-alpha-D-Man-(1->3)-[alpha-D-Man-(1->2)-alpha-D-Man-(1->6)]-alpha-D-Man-(1->6)]-beta-D-Man-(1->4)-beta-D-GlcNAc-(1->4)-alpha-D-GlcNAc-diphospho-di-trans,poly-cis-dolichol + a di-trans,poly-cis-dolichyl phosphate + H(+) [RHEA:29543]
Member: dolichyl-P-Glc:Glc1Man9GlcNAc2-PP-dolichol alpha-1,3-glucosyltransferase (EC 2.4.1.265). Genes: P152DRAFT_458293 (A0A6G1G386)
  an alpha-D-Glc-(1->3)-alpha-D-Man-(1->2)-alpha-D-Man-(1->2)-alpha-D-Man-(1->3)-[alpha-D-Man-(1->2)-alpha-D-Man-(1->3)-[alpha-D-Man-(1->2)-alpha-D-Man-(1->6)]-alpha-D-Man-(1->6)]-beta-D-Man-(1->4)-beta-D-GlcNAc-(1->4)-alpha-D-GlcNAc-diphospho-di-trans,poly-cis-dolichol + a di-trans,poly-cis-dolichyl beta-D-glucosyl phosphate = an alpha-D-Glc-(1->3)-alpha-D-Glc-(1->3)-alpha-D-Man-(1->2)-alpha-D-Man-(1->2)-alpha-D-Man-(1->3)-[alpha-D-Man-(1->2)-alpha-D-Man-(1->3)-[alpha-D-Man-(1->2)-alpha-D-Man-(1->6)]-alpha-D-Man-(1->6)]-beta-D-Man-(1->4)-beta-D-GlcNAc-(1->4)-alpha-D-GlcNAc-diphospho-di-trans,poly-cis-dolichol + a di-trans,poly-cis-dolichyl phosphate + H(+) [RHEA:31307]
Member: ditrans,polycis-polyprenyl diphosphate synthase [(2E,6E)-farnesyl diphosphate specific] (EC 2.5.1.87). Genes: P152DRAFT_404285 (A0A6G1FT70)
  n isopentenyl diphosphate + (2E,6E)-farnesyl diphosphate = a di-trans,poly-cis-polyprenyl diphosphate + n diphosphate [RHEA:53008]
Member: mannosyl-oligosaccharide 1,2-alpha-mannosidase (EC 3.2.1.113). Genes: P152DRAFT_376508 (A0A6G1G2B3), P152DRAFT_506845 (A0A6G1G5F2)
  N(4)-(alpha-D-Man-(1->2)-alpha-D-Man-(1->2)-alpha-D-Man-(1->3)-[alpha-D-Man-(1->2)-alpha-D-Man-(1->3)-[alpha-D-Man-(1->2)-alpha-D-Man-(1->6)]-alpha-D-Man-(1->6)]-beta-D-Man-(1->4)-beta-D-GlcNAc-(1->4)-beta-D-GlcNAc)-L-asparaginyl-[protein] (N-glucan mannose isomer 9A1,2,3B1,2,3) + 4 H2O = N(4)-(alpha-D-Man-(1->3)-[alpha-D-Man-(1->3)-[alpha-D-Man-(1->6)]-alpha-D-Man-(1->6)]-beta-D-Man-(1->4)-beta-D-GlcNAc-(1->4)-beta-D-GlcNAc)-L-asparaginyl-[protein] (N-glucan mannose isomer 5A1,2) + 4 beta-D-mannose [RHEA:56008]
  N(4)-(alpha-D-Man-(1->2)-alpha-D-Man-(1->2)-alpha-D-Man-(1->3)-[alpha-D-Man-(1->3)-[alpha-D-Man-(1->2)-alpha-D-Man-(1->6)]-alpha-D-Man-(1->6)]-beta-D-Man-(1->4)-beta-D-GlcNAc-(1->4)-beta-D-GlcNAc)-L-asparaginyl-[protein] (N-glucan mannose isomer 8A1,2,3B1,3) + 3 H2O = N(4)-(alpha-D-Man-(1->3)-[alpha-D-Man-(1->3)-[alpha-D-Man-(1->6)]-alpha-D-Man-(1->6)]-beta-D-Man-(1->4)-beta-D-GlcNAc-(1->4)-beta-D-GlcNAc)-L-asparaginyl-[protein] (N-glucan mannose isomer 5A1,2) + 3 beta-D-mannose [RHEA:56028]
Member: mannosyl-oligosaccharide 1,2-alpha-mannosidase (EC 3.2.1.113). Genes: P152DRAFT_390179 (A0A6G1GBT4)
  N(4)-(alpha-D-Man-(1->2)-alpha-D-Man-(1->2)-alpha-D-Man-(1->3)-[alpha-D-Man-(1->3)-[alpha-D-Man-(1->2)-alpha-D-Man-(1->6)]-alpha-D-Man-(1->6)]-beta-D-Man-(1->4)-beta-D-GlcNAc-(1->4)-beta-D-GlcNAc)-L-asparaginyl-[protein] (N-glucan mannose isomer 8A1,2,3B1,3) + 3 H2O = N(4)-(alpha-D-Man-(1->3)-[alpha-D-Man-(1->3)-[alpha-D-Man-(1->6)]-alpha-D-Man-(1->6)]-beta-D-Man-(1->4)-beta-D-GlcNAc-(1->4)-beta-D-GlcNAc)-L-asparaginyl-[protein] (N-glucan mannose isomer 5A1,2) + 3 beta-D-mannose [RHEA:56028]
  N(4)-(alpha-D-Man-(1->2)-alpha-D-Man-(1->2)-alpha-D-Man-(1->3)-[alpha-D-Man-(1->2)-alpha-D-Man-(1->3)-[alpha-D-Man-(1->2)-alpha-D-Man-(1->6)]-alpha-D-Man-(1->6)]-beta-D-Man-(1->4)-beta-D-GlcNAc-(1->4)-beta-D-GlcNAc)-L-asparaginyl-[protein] (N-glucan mannose isomer 9A1,2,3B1,2,3) + 4 H2O = N(4)-(alpha-D-Man-(1->3)-[alpha-D-Man-(1->3)-[alpha-D-Man-(1->6)]-alpha-D-Man-(1->6)]-beta-D-Man-(1->4)-beta-D-GlcNAc-(1->4)-beta-D-GlcNAc)-L-asparaginyl-[protein] (N-glucan mannose isomer 5A1,2) + 4 beta-D-mannose [RHEA:56008]
Member: polyprenal reductase (EC 1.3.1.94). Genes: P152DRAFT_446114 (A0A6G1GEL9)
  a di-trans,poly-cis-dolichal + NADP(+) = a di-trans,poly-cis-polyprenal + NADPH + H(+) [RHEA:80727]
Other members. Genes: P152DRAFT_442793 (A0A6G1FT11), P152DRAFT_461618 (A0A6G1FUP1), P152DRAFT_96940 (A0A6G1FX79), P152DRAFT_82293 (A0A6G1FYI0), P152DRAFT_460174 (A0A6G1FZ92), P152DRAFT_419191 (A0A6G1FZI2), P152DRAFT_459758 (A0A6G1G0B2), P152DRAFT_364647 (A0A6G1G311), P152DRAFT_458358 (A0A6G1G3N0), P152DRAFT_464695 (A0A6G1G9P9), P152DRAFT_390955 (A0A6G1GC95), P152DRAFT_455493 (A0A6G1GD41), P152DRAFT_408965 (A0A6G1GDP7), P152DRAFT_504931 (A0A6G1GDT5)

Pathway: protein glycosylation (protein modification) in Eremomyces bilateralis CBS 781.70.
